L-valine biosynthesis in Jeotgalibacillus malaysiensis

Class: Amino-acid biosynthesis. Proteins placed by automatic annotation (unreviewed entries).

Sub-pathway: L-valine from pyruvate
Step 1 of 4: acetolactate synthase (EC 2.2.1.6). Genes: JMA_15380 (A0A0B5AKQ8), JMA_15370 (A0A0B5AS64)
  2 pyruvate + H(+) = (2S)-2-acetolactate + CO2 [RHEA:25249]
Step 2 of 4: ketol-acid reductoisomerase (NADP(+)) (EC 1.1.1.86); ketol-acid reductoisomerase [NAD(P)(+)] (EC 1.1.1.383). Genes: ilvC (JMA_15390, A0A0B5AL95)
  (2R)-2,3-dihydroxy-3-methylbutanoate + NADP(+) = (2S)-2-acetolactate + NADPH + H(+) [RHEA:22068]
  (2R,3R)-2,3-dihydroxy-3-methylpentanoate + NADP(+) = (S)-2-ethyl-2-hydroxy-3-oxobutanoate + NADPH + H(+) [RHEA:13493]
Step 3 of 4: dihydroxy-acid dehydratase (EC 4.2.1.9). Genes: ilvD (JMA_26580, A0A0B5ANY0)
  (2R,3R)-2,3-dihydroxy-3-methylpentanoate = (S)-3-methyl-2-oxopentanoate + H2O [RHEA:27694]
  (2R)-2,3-dihydroxy-3-methylbutanoate = 3-methyl-2-oxobutanoate + H2O [RHEA:24809]
Step 4 of 4: branched-chain-amino-acid transaminase (EC 2.6.1.42). Genes: ilvE (JMA_15360, A0A0B5AQR9)
  L-leucine + 2-oxoglutarate = 4-methyl-2-oxopentanoate + L-glutamate [RHEA:18321]
  L-valine + 2-oxoglutarate = 3-methyl-2-oxobutanoate + L-glutamate [RHEA:24813]
  L-isoleucine + 2-oxoglutarate = (S)-3-methyl-2-oxopentanoate + L-glutamate [RHEA:24801]
Step 4 of 4: branched-chain-amino-acid transaminase (EC 2.6.1.42). Genes: JMA_34670 (A0A0B5AXN8)
  L-isoleucine + 2-oxoglutarate = (S)-3-methyl-2-oxopentanoate + L-glutamate [RHEA:24801]
  L-valine + 2-oxoglutarate = 3-methyl-2-oxobutanoate + L-glutamate [RHEA:24813]
  L-leucine + 2-oxoglutarate = 4-methyl-2-oxopentanoate + L-glutamate [RHEA:18321]
